Organism: Homo sapiens
Evidence: text mining, prediction, high-throughput screens or automatic expansion of pathway diagrams; not curated as such by hand

Text-mined or predicted regulation:
Transcription factors without a cited paper, each regulates transcription of [this gene product]: CTCF [ENCODE-proximal, PAZAR, DoRothEA confidence D]; ELK4, NRF1 [ENCODE-proximal]; ETS1 [JASPAR, PAZAR, DoRothEA confidence C]; FOXA1, FOXP1, TFAP2C [PAZAR, DoRothEA confidence D]; HOXB7 [ReMap, DoRothEA confidence D]

Target: ATP6V1D
Identifier: Q9Y5K8
Protein name: V-type proton ATPase subunit D